Organism: Hyalella azteca. Proteins placed by automatic annotation (unreviewed entries).

Sub-pathway: FMN from riboflavin (ATP route)
Step 1 of 1: riboflavin kinase (EC 2.7.1.26). Genes: LOC108672776 (A0A8B7NSJ5)
  riboflavin + ATP = FMN + ADP + H(+) [RHEA:14357]

Not placed at a step:
Other members. Genes: LOC108672776 (A0A8B7NQJ1)

Pathway: FMN biosynthesis (cofactor biosynthesis) in Hyalella azteca.
